Pathway: Measles - Delphinapterus leucas (beluga whale)
KEGG pathway dle05162
Organism: Delphinapterus leucas (beluga whale) (Eukaryotes > Animals > Mammals > Artiodactyla)
Projected from a reference pathway through KEGG orthologs, so not all of it need apply to this organism.
Class: Human Diseases > Infectious disease: viral

Measles virus (MV) is highly contagious virus that leads infant death worldwide. Humans are the unique natural reservoir for this virus. MV infection is characterized by virus-induced immune suppression that can lead to increased susceptibility to secondary bacterial and viral infections. The P, V and C proteins act as virulence factors to suppress innate immune response in host by inhibiting signaling for both type I IFN induction and JAK/STAT-mediated interferon-stimulated gene (ISG) induction. Moreover,  H protein expressed on viral particles and binding to SLAM or CD46,  as well as N protein liberated from infected cells and interacting with Fc-gamma R, causes an inhibition of IL-12 synthesis in dendritic cells. IL-12 is a key cytokine inducing cellular immune responses to protect host from the harm caused by pathogenic infections.

## Interactions and regulation (reference wiring, genes placed by orthology)
Key: -> activation, -| inhibition, => induced expression, =| repressed expression, --- binding, -+- dissociation, ..> indirect effect, -/- lost interaction, ... state change.
CD46/111184601 [CD46]/111184602 [CD46] --- MSN
IFIH1 -> MAVS
MAVS -> TRAF3; CHUK/IKBKB/IKBKG
TRAF3 -> the complex of IKBKE + TBK1
the complex of IKBKE + TBK1 -> IRF3 (phosphorylation)
IRF3 => 111163101 [IFNA] group (111163101 [IFNA], 111163130 [IFNA], 111171121 [IFNA], 111171122 [IFNA]); IFNB1
CHUK/IKBKB/IKBKG -> NFKBIB/NFKBIA
NFKB1/RELA => 111163101 [IFNA] group; IFNB1
TLR2/TLR4 -> MYD88
MYD88 -> IRAK1/IRAK4
IRAK1/IRAK4 -> TRAF6
TRAF6 -> the complex of MAP3K7 + TAB2
the complex of MAP3K7 + TAB2 -> CHUK/IKBKB/IKBKG (phosphorylation)
the complex of MAP3K7 + TAB2 -> MAPK10/MAPK9/MAPK8 (indirect effect)
MAPK10/MAPK9/MAPK8 -> JUN/FOS
JUN/FOS => IL1A/IL1B; IL6; IL12A/IL12B
TLR7/TWF2 -> MYD88
IRAK1/IRAK4 -> IRF7
IRF7 => 111163101 [IFNA] group; IFNB1
IFNB1 group (IFNB1, 111163101 [IFNA], 111163130 [IFNA], 111171121 [IFNA], 111171122 [IFNA]) -> IFNAR1/IFNAR2
IFNAR1/IFNAR2 --- JAK1/TYK2
JAK1/TYK2 -> STAT1/STAT2 (phosphorylation)
STAT1/STAT2 --- IRF9
IRF9 => OAS2; ADAR; MX1; EIF2AK2
RACK1 --- IFNAR1/IFNAR2; STAT1/STAT2
TNFAIP3 -| TRAF6
NFKB1/RELA => IL1A/IL1B; IL6; IL12A/IL12B
EIF2AK2 phosphorylates EIF2S1
FASLG -> FAS
FAS -> FADD
FADD -> CASP8
CASP8 -> CASP3; BID
BID -> BAX; BAK1
RCHY1 -| TP53 (ubiquitination)
TP73 => BBC3
TRADD -> FADD
BAD -| BCL2; BCL2L1
BCL2 -| BAX; BAK1
CYCS group (CYCS, 111172911 [CYC], 111174031 [CYC], 111174197 [CYC], 111174575 [CYC], 111175930 [CYC]) -> CASP9
CASP9 -> CASP3
APAF1 -> CASP9
CDKN1B -| the complex of CCND1 group (CCND1, CCND2, CCND3, CCNE2, CCNE1) + CDK4/CDK6/CDK2
IL2 -> IL2RA/IL2RB/IL2RG
IL2RA/IL2RB/IL2RG --- JAK1/JAK3
JAK1/JAK3 -> STAT3/STAT5A/STAT5B (phosphorylation)
CD28 -> PIK3R2 group (PIK3R2, PIK3R3, PIK3R1, PIK3CA, PIK3CB, PIK3CD) (indirect effect)
PIK3R2 group -> Phosphatidylinositol-3,4,5-trisphosphate
Phosphatidylinositol-3,4,5-trisphosphate -> AKT1/AKT3/AKT2
AKT1/AKT3/AKT2 -| GSK3B (phosphorylation)
CBLB -| PIK3R2 group (ubiquitination)
SLAMF1 -| IL12A/IL12B (repression)

## Genes
PIK3CA (111173839): phosphatidylinositol 4,5-bisphosphate 3-kinase catalytic subunit alpha isoform [K00922; EC 2.7.1.153]
PIK3CB (111179235): phosphatidylinositol 4,5-bisphosphate 3-kinase catalytic subunit beta isoform isoform X1 [K00922; EC 2.7.1.153]
PIK3CD (111187262): phosphatidylinositol 4,5-bisphosphate 3-kinase catalytic subunit delta isoform [K00922; EC 2.7.1.153]
APAF1 (111187821): apoptotic protease-activating factor 1 [K02084]
CDK4 (111173824): cyclin-dependent kinase 4 isoform X1 [K02089; EC 2.7.11.22]
CDK6 (111180943): cyclin-dependent kinase 6 isoform X1 [K02091; EC 2.7.11.22]
BAD (111183810): bcl2-associated agonist of cell death [K02158]
BAX (111180640): apoptosis regulator BAX isoform X1 [K02159]
BCL2 (111180199): apoptosis regulator Bcl-2 [K02161]
CASP3 (111173401): caspase-3 isoform X1 [K02187; EC 3.4.22.56]
CDK2 (111173897): cyclin-dependent kinase 2 isoform X1 [K02206; EC 2.7.11.22]
FADD (111183629): FAS-associated death domain protein [K02373]
NFKB1 (111179110): nuclear factor NF-kappa-B p105 subunit isoform X1 [K02580]
NFKBIB (111180882): NF-kappa-B inhibitor beta [K02581]
PIK3R2 (111166652): phosphatidylinositol 3-kinase regulatory subunit beta [K02649]
PIK3R3 (111175760): phosphatidylinositol 3-kinase regulatory subunit gamma isoform X1 [K02649]
PIK3R1 (111185984): phosphatidylinositol 3-kinase regulatory subunit alpha isoform X1 [K02649]
GSK3B (111168040): glycogen synthase kinase-3 beta isoform X1 [K03083; EC 2.7.11.26]
CSNK2A2 (111165308): casein kinase II subunit alpha' [K03097; EC 2.7.11.1]
CSNK2A1 (111184343): casein kinase II subunit alpha [K03097; EC 2.7.11.1]
CSNK2B (111170713): casein kinase II subunit beta isoform X1 [K03115]
TRADD (111179654): tumor necrosis factor receptor type 1-associated DEATH domain protein [K03171]
TRAF3 (111176049): TNF receptor-associated factor 3 isoform X1 [K03174]
TRAF6 (111179772): TNF receptor-associated factor 6 isoform X1 [K03175; EC 2.3.2.27]
EIF2S1 (111173047): eukaryotic translation initiation factor 2 subunit 1 [K03237]
EIF3H (111165197): eukaryotic translation initiation factor 3 subunit H isoform X1 [K03247]
HSPA8 (111167407): heat shock cognate 71 kDa protein [K03283]
HSPA6 (111170417): LOW QUALITY PROTEIN: heat shock 70 kDa protein 6 [K03283]
111170662: heat shock 70 kDa protein 1B [K03283]
111170663: heat shock 70 kDa protein 1B [K03283]
111170664: heat shock 70 kDa protein 1-like [K03283]
111184601: membrane cofactor protein-like [K04007]
111184602: membrane cofactor protein-like [K04007]
CD46 (111184729): membrane cofactor protein-like isoform X1 [K04007]
FOS (111176238): proto-oncogene c-Fos [K04379]
IL1A (111187501): interleukin-1 alpha [K04383]
FASLG (111170265): tumor necrosis factor ligand superfamily member 6 [K04389]
FAS (111172519): tumor necrosis factor receptor superfamily member 6 isoform X1 [K04390]
CASP8 (111171726): caspase-8 [K04398; EC 3.4.22.61]
CASP9 (111187099): caspase-9 [K04399; EC 3.4.22.62]
TAB2 (111166813): TGF-beta-activated kinase 1 and MAP3K7-binding protein 2 isoform X1 [K04404]
MAP3K7 (111163761): mitogen-activated protein kinase kinase kinase 7 isoform X1 [K04427; EC 2.7.11.25]
MAPK10 (111168108): mitogen-activated protein kinase 10 isoform X1 [K04440; EC 2.7.11.24]
MAPK9 (111169265): mitogen-activated protein kinase 9 isoform X1 [K04440; EC 2.7.11.24]
MAPK8 (111169895): mitogen-activated protein kinase 8 isoform X1 [K04440; EC 2.7.11.24]
JUN (111175871): transcription factor AP-1 [K04448]
TP53 (111185755): cellular tumor antigen p53 [K04451]
AKT1 (111176008): RAC-alpha serine/threonine-protein kinase isoform X1 [K04456; EC 2.7.11.1]
AKT3 (111177559): RAC-gamma serine/threonine-protein kinase [K04456; EC 2.7.11.1]
AKT2 (111180855): RAC-beta serine/threonine-protein kinase [K04456; EC 2.7.11.1]
CHUK (111172396): inhibitor of nuclear factor kappa-B kinase subunit alpha isoform X1 [K04467; EC 2.7.11.10]
CCND1 (111183632): G1/S-specific cyclin-D1 [K04503]
IL1B (111187492): interleukin-1 beta [K04519]
BCL2L1 (111184326): bcl-2-like protein 1 isoform X1 [K04570]
STAT3 (111166491): signal transducer and activator of transcription 3 isoform X1 [K04692]
IRF9 (111164116): LOW QUALITY PROTEIN: interferon regulatory factor 9 [K04693]
BID (111176587): BH3-interacting domain death agonist isoform X1 [K04726]
MYD88 (111164350): myeloid differentiation primary response protein MyD88 isoform X1 [K04729]
IRAK1 (111170605): interleukin-1 receptor-associated kinase 1 [K04730; EC 2.7.11.1]
IRAK4 (111174096): interleukin-1 receptor-associated kinase 4 isoform X1 [K04733; EC 2.7.11.1]
NFKBIA (111173225): NF-kappa-B inhibitor alpha [K04734]
RELA (111183745): transcription factor p65 isoform X1 [K04735]
IL2RA (111177977): interleukin-2 receptor subunit alpha [K05068]
IL2RB (111186349): interleukin-2 receptor subunit beta isoform X1 [K05069]
IL2RG (111167807): cytokine receptor common subunit gamma isoform X1 [K05070]
IFNAR1 (111163780): interferon alpha/beta receptor 1 isoform X1 [K05130]
IFNAR2 (111163874): interferon alpha/beta receptor 2 isoform X3 [K05131]
TLR7 (111167211): toll-like receptor 7 isoform X1 [K05404]
IL6 (111181978): interleukin-6 [K05405]
IL12A (111174517): interleukin-12 subunit alpha [K05406]
TBK1 (111173795): serine/threonine-protein kinase TBK1 [K05410; EC 2.7.11.10]
IRF3 (111180609): interferon regulatory factor 3 isoform X1 [K05411]
111163101: interferon alpha [K05414]
111163130: interferon alpha [K05414]
111171121: interferon alpha [K05414]
111171122: interferon alpha [K05414]
IFNB1 (111174560): interferon beta [K05415]
IL12B (111170635): interleukin-12 subunit beta [K05425]
IL2 (111186150): interleukin-2 [K05429]
MSN (111169695): moesin isoform X1 [K05763]
CD3D (111166923): T-cell surface glycoprotein CD3 delta chain [K06450]
CD3E (111166898): T-cell surface glycoprotein CD3 epsilon chain [K06451]
CD3G (111166936): T-cell surface glycoprotein CD3 gamma chain [K06452]
CD28 (111171754): T-cell-specific surface glycoprotein CD28 [K06470]
SLAMF1 (111167090): signaling lymphocytic activation molecule isoform X1 [K06536]
CD209 (111166178): CD209 antigen [K06563]
CDKN1B (111176781): cyclin-dependent kinase inhibitor 1B [K06624]
CCNE2 (111180416): G1/S-specific cyclin-E2 isoform X1 [K06626]
CCNE1 (111180958): G1/S-specific cyclin-E1 isoform X1 [K06626]
IKBKB (111173552): inhibitor of nuclear factor kappa-B kinase subunit beta isoform X1 [K07209; EC 2.7.11.10]
IKBKG (111170969): NF-kappa-B essential modulator isoform X1 [K07210]
IKBKE (111184753): inhibitor of nuclear factor kappa-B kinase subunit epsilon isoform X1 [K07211; EC 2.7.11.10]
RAB9A (111170621): ras-related protein Rab-9A [K07899]
RAB9B (111169555): ras-related protein Rab-9B [K07900]
111172911: cytochrome c [K08738]
111174031: cytochrome c [K08738]
111174197: cytochrome c [K08738]
111174575: cytochrome c [K08738]
111175930: cytochrome c [K08738]
CYCS (111180543): cytochrome c [K08738]
IRF7 (111170280): interferon regulatory factor 7 isoform X1 [K09447]
BBC3 (111180693): bcl-2-binding component 3 [K10132]
RCHY1 (111187569): RING finger and CHY zinc finger domain-containing protein 1 isoform X1 [K10144; EC 2.3.2.27]
TP73 (111187034): tumor protein p73 [K10148]
CCND2 (111176638): G1/S-specific cyclin-D2 [K10151]
CCND3 (111178811): G1/S-specific cyclin-D3 isoform X1 [K10152]
TLR2 (111187714): toll-like receptor 2 [K10159]
TLR4 (111177277): toll-like receptor 4 isoform X1 [K10160]
TWF2 (111174320): LOW QUALITY PROTEIN: toll-like receptor 9 [K10161]
111171298: T cell receptor alpha chain V region [K10784]
JAK1 (111178461): tyrosine-protein kinase JAK1 [K11217; EC 2.7.10.2]
JAK3 (111166590): tyrosine-protein kinase JAK3 [K11218; EC 2.7.10.2]
TYK2 (111166017): non-receptor tyrosine-protein kinase TYK2 isoform X1 [K11219; EC 2.7.10.2]
STAT1 (111171663): signal transducer and activator of transcription 1-alpha/beta isoform X1 [K11220]
STAT2 (111173869): signal transducer and activator of transcription 2 isoform X1 [K11221]
STAT5A (111166337): signal transducer and activator of transcription 5A isoform X1 [K11223]
STAT5B (111166483): signal transducer and activator of transcription 5B isoform X1 [K11224]
TNFAIP3 (111166213): tumor necrosis factor alpha-induced protein 3 [K11859; EC 3.4.19.12]
IFIH1 (111172800): interferon-induced helicase C domain-containing protein 1 [K12647; EC 5.6.2.6]
MAVS (111184404): mitochondrial antiviral-signaling protein isoform X1 [K12648]
ADAR (111166955): double-stranded RNA-specific adenosine deaminase isoform X1 [K12968; EC 3.5.4.37]
BAK1 (111178690): bcl-2 homologous antagonist/killer isoform X1 [K14021]
OAS2 (111162647): LOW QUALITY PROTEIN: 2'-5'-oligoadenylate synthase 2-like [K14216; EC 2.7.7.84]
RACK1 (111166694): receptor of activated protein C kinase 1 [K14753]
MX1 (111163861): interferon-induced GTP-binding protein Mx [K14754]
EIF2AK2 (111174878): interferon-induced, double-stranded RNA-activated protein kinase isoform X1 [K16195; EC 2.7.11.1]
CBLB (111185062): E3 ubiquitin-protein ligase CBL-B [K22517; EC 2.3.2.27]
